Organism: Homo sapiens
Evidence: text mining, prediction, high-throughput screens or automatic expansion of pathway diagrams; not curated as such by hand

Text-mined or predicted regulation:
1. Transcription factors without a cited paper, each regulates transcription of [this gene product]: E2F4 [ARACNe-GTEx, HOCOMOCO, PAZAR, DoRothEA confidence B]; ESR1, MITF [PAZAR, DoRothEA confidence D]; FOS [HOCOMOCO, PAZAR, DoRothEA confidence C]; ZNF263 [ENCODE-proximal]

Target: PAXX
Identifier: Q9BUH6
Protein name: Protein PAXX